superpathway of adenosine nucleotides de novo biosynthesis I

Organism: Marchantia polymorpha
Source: MpolymorphaCyc enzyme list, placed on PMN pathways by enzyme name (computationally predicted pathway/genome database)

Identifier: PWY-7229
Pathway class: Purine Nucleotide De Novo Biosynthesis
Sub-pathways: adenosine ribonucleotides de novo biosynthesis
Linked pathways: L-aspartate -> L-aspartate biosynthesis; IMP -> Inosine-5'-phosphate Biosynthesis
Evidence in the reference record: computational

Summary (from the reference record of this pathway):
The first purine nucleotide that is synthesized de novo is IMP (IMP). IMP is converted to adenylo-succinate by the enzyme adenylosuccinate synthetase, and the latter is converted to the first adenosine nucleotide, AMP (AMP), by the action of adenylosuccinate lyase. AMP is phosphorylated to ADP and subsequently to ATP. While the first phosphorylation is catalyzed by the dedicated enzyme adenylate kinase, reactions that convert ADP to ATP are numerous and found in multiple pathways, including fueling pathways such as anaerobic respiration, TCA-aerobic respiration, fermentation, and glycolysis. However, a major source for this conversion is the ATP synthase complex, which is membrane bound and utilizes the proton gradient across membranes to phosphorylate ADP. This is the reaction depicted in this pathway. ADP can also be converted to the deoxy form dADP (dADP) by the enzyme nucleoside diphosphate reductase. Once formed, dADP can be phosphorylated into the DNA building block dATP by the broad substrate range enzyme nucleoside diphosphate kinase. In bacterial systems genetic studies indicate that the majority of de novo purine biosynthetic genes are unlinked but may act as a single unit of regulation controlled by the `purR' repressor protein [PMID 2404765].

Reactions in order:
[adenosine ribonucleotides de novo biosynthesis]
1. L-aspartate + IMP + GTP => adenylosuccinate + phosphate + GDP + 2 H+ (EC 6.3.4.4; ADENYLOSUCCINATE-SYNTHASE-RXN)
   enzyme: adenylosuccinate synthetase, encoded by Mapoly0035s0034
2. adenylosuccinate => AMP + fumarate (EC 4.3.2.2; AMPSYN-RXN)
   enzyme: adenylosuccinate lyase, encoded by Mapoly0031s0040
3. ATP + AMP <=> 2 ADP (EC 2.7.4.3; ADENYL-KIN-RXN)
   enzyme: adenylate kinase, encoded by Mapoly0019s0102, Mapoly0010s0027, Mapoly0046s0092, Mapoly0012s0053, Mapoly0139s0019, Mapoly0153s0020
[adenosine deoxyribonucleotides de novo biosynthesis I]
4. ADP + a reduced thioredoxin => dADP + an oxidized thioredoxin + H2O (EC 1.17.4.1; ADPREDUCT-RXN)
5. ATP + dADP => ADP + dATP (EC 2.7.4.6; DADPKIN-RXN)
   no enzyme is linked to this step in the database

Genes (8): Mapoly0035s0034, Mapoly0031s0040, Mapoly0019s0102, Mapoly0010s0027, Mapoly0046s0092, Mapoly0012s0053, Mapoly0139s0019, Mapoly0153s0020
